Organism: Pseudomonas prosekii. Proteins placed by automatic annotation (unreviewed entries).

Member: glutathione gamma-glutamate hydrolase (EC 3.4.19.13); gamma-glutamyltransferase (EC 2.3.2.2). Genes: ggt (CS078_20405, A0A3L8CF22)
  glutathione + H2O = L-cysteinylglycine + L-glutamate [RHEA:28807]
  an S-substituted glutathione + H2O = an S-substituted L-cysteinylglycine + L-glutamate [RHEA:59468]
  an N-terminal (5-L-glutamyl)-[peptide] + an alpha-amino acid = 5-L-glutamyl amino acid + an N-terminal L-alpha-aminoacyl-[peptide] [RHEA:23904]

Pathway: glutathione metabolism (sulfur metabolism) in Pseudomonas prosekii.
